DUMP biosynthesis in Marinomonas polaris DSM 16579

Class: Pyrimidine metabolism. Proteins placed by automatic annotation (unreviewed entries).

Sub-pathway: dUMP from dCTP (dUTP route)
Step 1 of 2: dCTP deaminase (EC 3.5.4.13). Genes: dcd (SAMN02745753_00206, A0A1M4T500)
  dCTP + H2O + H(+) = dUTP + NH4(+) [RHEA:22680]
Step 2 of 2: dUTP diphosphatase (EC 3.6.1.23). Genes: dut (SAMN02745753_01238, A0A1M4YJE6)
  dUTP + H2O = dUMP + diphosphate + H(+) [RHEA:10248]
